A KEGG organism pathway
Organism: Deinococcus geothermalis (Prokaryotes > Bacteria > Deinococcota > Deinococcus)
Derived from the reference map by orthology, which does not show that the pathway is active here.

Reaction sequence 1
(1) D-Glucose 1-phosphate => ADP-glucose. ATP + D-Glucose 1-phosphate <=> Diphosphate + ADP-glucose (R00948, EC 2.7.7.27). Catalysed by glucose-1-phosphate adenylyltransferase: Dgeo_0861.
(2) ADP-glucose => Amylose. ADP-glucose + Amylose <=> ADP + Amylose (R02421, EC 2.4.1.21). Catalysed by starch synthase: Dgeo_1988.
(3) Amylose <=> Starch (R02110, EC 2.4.1.18). Catalysed by 1,4-alpha-glucan branching enzyme: Dgeo_0981.
(4) Starch => Maltodextrin. Starch + n H2O <=> (n+1) Maltodextrin (R11261, EC 3.2.1.68). Catalysed by isoamylase: Dgeo_0541.
(5) Maltodextrin <=> 1-alpha-D-[(1->4)-alpha-D-Glucosyl](n-1)-alpha-D-glucopyranoside (R01824, EC 5.4.99.15). Catalysed by (1->4)-alpha-D-glucan 1-alpha-D-glucosylmutase: Dgeo_0539.
(6) 1-alpha-D-[(1->4)-alpha-D-Glucosyl](n-1)-alpha-D-glucopyranoside => alpha,alpha-Trehalose. 1-alpha-D-[(1->4)-alpha-D-Glucosyl](n-1)-alpha-D-glucopyranoside + H2O <=> alpha,alpha-Trehalose + Maltodextrin (R11256, EC 3.2.1.141). Catalysed by maltooligosyltrehalose trehalohydrolase: Dgeo_0540.

Reaction sequence 2
(1) Starch => D-Glucose 1-phosphate. Starch + Orthophosphate <=> Amylose + D-Glucose 1-phosphate (R02111, EC 2.4.1.1). Catalysed by glycogen phosphorylase: Dgeo_1198; 4-alpha-glucanotransferase: Dgeo_0667.
(2) D-Glucose 1-phosphate <=> D-Glucose 6-phosphate (R08639, EC 5.4.2.2). Catalysed by phosphoglucomutase: Dgeo_1875.

Further reactions
* D-Glucose => D-Glucose 6-phosphate. ATP + D-Glucose <=> ADP + D-Glucose 6-phosphate (R00299, EC 2.7.1.2). Catalysed by glucokinase: Dgeo_0242.
* D-Glucose 6-phosphate <=> D-Fructose 6-phosphate (R00771, EC 5.3.1.9). Catalysed by glucose-6-phosphate isomerase: Dgeo_1304.
* UDP-glucose + D-Glucose 6-phosphate => alpha,alpha'-Trehalose 6-phosphate. UDP-glucose + alpha-D-Glucose 6-phosphate <=> UDP + alpha,alpha'-Trehalose 6-phosphate (R02737, EC 2.4.1.15). Catalysed by trehalose 6-phosphate synthase/phosphatase: Dgeo_0059.
* alpha,alpha'-Trehalose 6-phosphate => alpha,alpha-Trehalose. alpha,alpha'-Trehalose 6-phosphate + H2O <=> alpha,alpha-Trehalose + Orthophosphate (R02778, EC 3.1.3.12). Catalysed by trehalose 6-phosphate phosphatase: Dgeo_0060; trehalose 6-phosphate synthase/phosphatase: Dgeo_0059.
* Cellobiose => D-Glucose. Cellobiose + H2O <=> 2 D-Glucose (R00306, EC 3.2.1.21). Catalysed by beta-glucosidase: Dgeo_2862.
* Cellodextrin => Cellobiose + D-Glucose. Cellodextrin + (n-2) H2O <=> (n-2) D-Glucose + Cellobiose (R02887, EC 3.2.1.21). Catalysed by beta-glucosidase: Dgeo_2862.
* Starch => D-Glucose. Starch + H2O <=> D-Glucose + Starch (R01790, EC 3.2.1.3). Catalysed by glucoamylase: Dgeo_0725.
* Starch <=> Dextrin + Maltose (R02112, EC 3.2.1.1, 3.2.1.133). Catalysed by cyclomaltodextrinase / maltogenic alpha-amylase / neopullulanase: Dgeo_0611, Dgeo_2916; maltose alpha-D-glucosyltransferase / alpha-amylase: Dgeo_0537.
* Maltose => D-Glucose. Maltose + H2O <=> 2 D-Glucose (R00028, EC 3.2.1.20). Catalysed by alpha-glucosidase: Dgeo_0475, Dgeo_0672.
* Maltose <=> alpha,alpha-Trehalose (R01557, EC 5.4.99.16). Catalysed by maltose alpha-D-glucosyltransferase / alpha-amylase: Dgeo_0537.
* Maltose => D-Glucose + Amylose. Amylose + n D-Glucose <=> n Maltose (R05196, EC 2.4.1.25). Catalysed by 4-alpha-glucanotransferase: Dgeo_0667.
* Dextrin => D-Glucose. Dextrin + H2O <=> D-Glucose + Dextrin (R01791, EC 3.2.1.3). Catalysed by glucoamylase: Dgeo_0725.
* Cyclomaltodextrin => Maltodextrin. Cyclomaltodextrin + H2O <=> Maltodextrin (R03122, EC 3.2.1.54). Catalysed by cyclomaltodextrinase / maltogenic alpha-amylase / neopullulanase: Dgeo_0611, Dgeo_2916.
* Maltodextrin => Maltose. Maltodextrin + H2O <=> Maltose (R11262, EC 3.2.1.1, 3.2.1.133). Catalysed by cyclomaltodextrinase / maltogenic alpha-amylase / neopullulanase: Dgeo_0611, Dgeo_2916; maltose alpha-D-glucosyltransferase / alpha-amylase: Dgeo_0537.
* Sucrose => D-Glucose + D-Fructose. Sucrose + H2O <=> D-Fructose + D-Glucose (R00801, EC 3.2.1.20). Catalysed by alpha-glucosidase: Dgeo_0475, Dgeo_0672.
* D-Fructose => D-Fructose 6-phosphate. ATP + D-Fructose <=> ADP + D-Fructose 6-phosphate (R00760, EC 2.7.1.4). Catalysed by fructokinase: Dgeo_1421.
* Sucrose => D-Fructose + Amylose. Sucrose + Amylose <=> D-Fructose + Amylose (R01823, EC 2.4.1.4). Catalysed by amylosucrase: Dgeo_0572.
* beta-D-Glucoside => D-Glucose. beta-D-Glucoside + H2O <=> D-Glucose + ROH (R03527, EC 3.2.1.21). Catalysed by beta-glucosidase: Dgeo_2862.

Compounds on the reference map, across all species
UDP-glucose; D-Glucose; D-Fructose 6-phosphate; Sucrose; D-Glucose 6-phosphate; D-Fructose; D-Glucose 1-phosphate; Cellobiose; Maltose; Isomaltose; Starch; Dextran; GDP-glucose; ADP-glucose; CDP-glucose; beta-D-Glucose 1-phosphate; alpha,alpha'-Trehalose 6-phosphate; Amylose; Dextrin; Cellulose; beta-D-Glucoside; 1,3-beta-D-Glucan; Cyclomaltodextrin; alpha,alpha-Trehalose; alpha-D-Glucose 1,6-bisphosphate; Levanbiose; Cellodextrin; Maltodextrin; Sucrose 6'-phosphate; Maltose 6'-phosphate; (2,1-beta-D-Fructosyl)n; 6-Phospho-beta-D-glucosyl-(1,4)-D-glucose; 3-Ketosucrose; Levan; 1-alpha-D-[(1->4)-alpha-D-Glucosyl](n-1)-alpha-D-glucopyranoside; Sucrose 6-phosphate; alpha-Maltose 1-phosphate

This pathway is Starch and sucrose metabolism - Deinococcus geothermalis.
KEGG pathway dge00500
Class: Metabolism > Carbohydrate metabolism

Modules complete in this genome
* Trehalose biosynthesis, D-glucose-1P => trehalose (M00565)
* Glycogen biosynthesis, glucose-1P => glycogen/starch (M00854)

Related pathways
* Glycolysis / Gluconeogenesis; Amino sugar and nucleotide sugar metabolism
